Target: Tollip
Organism: Mus musculus (translated from human by orthology)
Evidence: text mining, prediction, high-throughput screens or automatic expansion of pathway diagrams; not curated as such by hand
Identifier: Q9QZ06
Protein name: Toll-interacting protein

Text-mined or predicted regulation:
1. Elf1 (ETS-related transcription factor Elf-1) induces transcription of Tollip [ExTRI; PMID 21867680]
2. Transcription factors without a cited paper, each regulates transcription of Tollip: Cebpa [ARACNe-GTEx, PAZAR, DoRothEA confidence D]; Ctcf, E2f4, Egr1, Ets1, Hnf4a, Mitf, Tfap2c [PAZAR, DoRothEA confidence D]; Nrf1 [ENCODE-proximal]